Organism: Methanofollis liminatans DSM 4140. Proteins placed by automatic annotation (unreviewed entries).

Member: geranylgeranylglycerol-phosphate geranylgeranyltransferase (EC 2.5.1.42). Genes: Metli_0707 (J0RYN9)
  sn-3-O-(geranylgeranyl)glycerol 1-phosphate + (2E,6E,10E)-geranylgeranyl diphosphate = 2,3-bis-O-(geranylgeranyl)-sn-glycerol 1-phosphate + diphosphate [RHEA:18109]
Member: sn-glycerol-1-phosphate dehydrogenase (EC 1.1.1.261). Genes: egsA (Metli_1936, J1L550)
  sn-glycerol 1-phosphate + NADP(+) = dihydroxyacetone phosphate + NADPH + H(+) [RHEA:21416]
  sn-glycerol 1-phosphate + NAD(+) = dihydroxyacetone phosphate + NADH + H(+) [RHEA:21412]
Member: phosphoglycerol geranylgeranyltransferase (EC 2.5.1.41). Genes: Metli_1163 (J0S935)
  sn-glycerol 1-phosphate + (2E,6E,10E)-geranylgeranyl diphosphate = sn-3-O-(geranylgeranyl)glycerol 1-phosphate + diphosphate [RHEA:23404]
Member: CDP-2,3-bis-(O-geranylgeranyl)-sn-glycerol synthase (EC 2.7.7.67). Genes: carS (Metli_0930, J1APQ9)
  2,3-bis-O-(geranylgeranyl)-sn-glycerol 1-phosphate + CTP + H(+) = CDP-2,3-bis-O-(geranylgeranyl)-sn-glycerol + diphosphate [RHEA:25690]
Member: 2,3-bis-O-geranylgeranyl-sn-glycero-phospholipid reductase (EC 1.3.7.11). Genes: Metli_1954 (J1AS85)
  a 2,3-bis-O-phytanyl-sn-glycerol 1-phospholipid + 8 A = a 2,3-bis-O-(geranylgeranyl)-sn-glycerol 1-phospholipid + 8 AH2 [RHEA:64376]
  archaetidylserine + 8 AH2 = 2,3-bis-O-phytanyl-sn-glycero-3-phospho-L-serine + 8 A [RHEA:84215]
  CDP-2,3-bis-O-(geranylgeranyl)-sn-glycerol + 8 AH2 = CDP-2,3-bis-O-(phytanyl)-sn-glycerol + 8 A [RHEA:84207]
  2,3-bis-O-(phytanyl)-sn-glycerol 1-phosphate + 8 oxidized 2[4Fe-4S]-[ferredoxin] = 2,3-bis-O-(geranylgeranyl)-sn-glycerol 1-phosphate + 8 reduced 2[4Fe-4S]-[ferredoxin] + 16 H(+) [RHEA:36159]
  a 2,3-bis-O-phytanyl-sn-glycerol 1-phospholipid + 8 oxidized 2[4Fe-4S]-[ferredoxin] = a 2,3-bis-O-(geranylgeranyl)-sn-glycerol 1-phospholipid + 8 reduced 2[4Fe-4S]-[ferredoxin] + 16 H(+) [RHEA:54324]
Member: 2,3-bis-O-geranylgeranyl-sn-glycero-phospholipid reductase (EC 1.3.7.11). Genes: Metli_0088 (J0RX14)
  a 2,3-bis-O-phytanyl-sn-glycerol 1-phospholipid + 8 A = a 2,3-bis-O-(geranylgeranyl)-sn-glycerol 1-phospholipid + 8 AH2 [RHEA:64376]
  archaetidylserine + 8 AH2 = 2,3-bis-O-phytanyl-sn-glycero-3-phospho-L-serine + 8 A [RHEA:84215]
  CDP-2,3-bis-O-(geranylgeranyl)-sn-glycerol + 8 AH2 = CDP-2,3-bis-O-(phytanyl)-sn-glycerol + 8 A [RHEA:84207]
  a 2,3-bis-O-phytanyl-sn-glycerol 1-phospholipid + 8 oxidized 2[4Fe-4S]-[ferredoxin] = a 2,3-bis-O-(geranylgeranyl)-sn-glycerol 1-phospholipid + 8 reduced 2[4Fe-4S]-[ferredoxin] + 16 H(+) [RHEA:54324]
  2,3-bis-O-(phytanyl)-sn-glycerol 1-phosphate + 8 oxidized 2[4Fe-4S]-[ferredoxin] = 2,3-bis-O-(geranylgeranyl)-sn-glycerol 1-phosphate + 8 reduced 2[4Fe-4S]-[ferredoxin] + 16 H(+) [RHEA:36159]

Pathway: glycerophospholipid metabolism (membrane lipid metabolism) in Methanofollis liminatans DSM 4140.
